Organism: Oryza brachyantha
Source: PlantRegMap
Method: promoter motif matches that lie in conserved elements or pass the FunTFBS conservation filter

Targets with a functional binding site (FunTFBS) (5):
OB05G20700, OB02G35370, OB06G11740, OB02G33070, OB11G11230

Targets with a motif in a conserved element (58):
OB03G38540 OB03G19470 OB10G12560 OB12G13960 OB01G13940 OB05G15820 OB04G28390 OB01G39170 OB01G38810 OB08G14390 OB05G18430 OB03G42400 OB04G20220 OB02G27970 OB04G10650 OB06G27520 OB04G25430 OB05G22930 OB03G35500 OB01G53670 OB10G15460 OB09G23360 OB08G30590 OB05G33390 OB03G41250
OB05G23390 OB0081G10010 OB06G15040 OB07G17070 EPlOBRG00000002030 OB03G21490 OB01G20050 OB04G19280 OB04G35460 OB01G17520 OB04G32940 OB08G12360 OB01G25530 OB10G11320 EPlOBRG00000002033 OB04G19180 OB11G15060 OB06G22960 OB09G10420 OB02G31150 EPlOBRG00000001780 OB05G14830 OB01G21510 OB05G30890 OB02G29530
OB05G24780 EPlOBRG00000000681 OB06G22110 OB05G24340 OB05G26010 OB01G27840 OB0079G10030 OB02G35840

Regulon: OB05G25040 targets
